A KEGG organism pathway
Organism: Lottia gigantea (owl limpet) (Eukaryotes > Animals > other Protostomes > Mollusks)
Projected from a reference pathway through KEGG orthologs, so not all of it need apply to this organism.

Genes:
- LOTGIDRAFT_127711: hypothetical protein [K10567; EC 3.2.2.-, 4.2.99.18]
- LOTGIDRAFT_174963: hypothetical protein [K10569; EC 3.2.2.-, 4.2.99.18]
- LOTGIDRAFT_114279: hypothetical protein [K03648; EC 3.2.2.27]
- LOTGIDRAFT_175470: hypothetical protein [K03648; EC 3.2.2.27]
- LOTGIDRAFT_156721: hypothetical protein [K10800; EC 3.2.2.-]
- LOTGIDRAFT_55450: hypothetical protein [K03575; EC 3.2.2.31]
- LOTGIDRAFT_196777: hypothetical protein [K10801; EC 3.2.2.-]
- LOTGIDRAFT_132396: hypothetical protein [K20813; EC 3.2.2.29]
- LOTGIDRAFT_128104: hypothetical protein [K10771; EC 3.1.11.2]
- LOTGIDRAFT_126696: hypothetical protein [K08073; EC 3.1.3.32, 2.7.1.78]
- LOTGIDRAFT_192663: hypothetical protein [K08073; EC 3.1.3.32, 2.7.1.78]
- LOTGIDRAFT_206752: hypothetical protein [K10862; EC 3.1.4.-]
- LOTGIDRAFT_72491: hypothetical protein [K03512; EC 2.7.7.7, 4.2.99.-]
- LOTGIDRAFT_200052: hypothetical protein [K10802]
- LOTGIDRAFT_206927: hypothetical protein [K24070; EC 2.4.2.30]
- LOTGIDRAFT_178127: hypothetical protein [K28005; EC 2.4.2.30]
- LOTGIDRAFT_119348: hypothetical protein [K10798; EC 2.4.2.-]
- LOTGIDRAFT_214893: hypothetical protein [K10798; EC 2.4.2.-]
- LOTGIDRAFT_110075: hypothetical protein [K07759; EC 3.2.1.143]
- LOTGIDRAFT_117396: hypothetical protein [K11687; EC 3.2.1.143]
- LOTGIDRAFT_186969: hypothetical protein [K10863; EC 3.6.1.70, 3.6.1.71, 3.6.1.72]
- LOTGIDRAFT_123015: hypothetical protein [K10803]
- LOTGIDRAFT_239325: hypothetical protein [K02332; EC 2.7.7.7]
- LOTGIDRAFT_228927: hypothetical protein [K02333]
- LOTGIDRAFT_228755: hypothetical protein [K10776; EC 6.5.1.1]
- LOTGIDRAFT_194456: hypothetical protein [K02327; EC 2.7.7.7]
- LOTGIDRAFT_106607: hypothetical protein [K02328]
- LOTGIDRAFT_231845: hypothetical protein [K03504]
- LOTGIDRAFT_143010: hypothetical protein [K03505]
- LOTGIDRAFT_217825: hypothetical protein [K02324; EC 2.7.7.7]
- LOTGIDRAFT_218232: hypothetical protein [K02325; EC 2.7.7.7]
- LOTGIDRAFT_238643: hypothetical protein [K02326; EC 2.7.7.7]
- LOTGIDRAFT_89209: hypothetical protein [K03506; EC 2.7.7.7]
- LOTGIDRAFT_185272: hypothetical protein [K04802]
- LOTGIDRAFT_138092: hypothetical protein [K10754]
- LOTGIDRAFT_198206: hypothetical protein [K10755]
- LOTGIDRAFT_228440: hypothetical protein [K10755]
- LOTGIDRAFT_152961: hypothetical protein [K10756]
- LOTGIDRAFT_182182: hypothetical protein [K10756]
- LOTGIDRAFT_114414: hypothetical protein [K04799; EC 3.1.-.-]
- LOTGIDRAFT_125060: hypothetical protein [K04799; EC 3.1.-.-]
- LOTGIDRAFT_183140: hypothetical protein [K10747; EC 6.5.1.1, 6.5.1.6, 6.5.1.7]

The pathway described above: Base excision repair - Lottia gigantea (owl limpet)
KEGG pathway lgi03410
Class: Genetic Information Processing > Replication and repair

Base excision repair (BER) is the predominant DNA damage repair pathway for the processing of small base lesions, derived from oxidation and alkylation damages. BER is normally defined as DNA repair initiated by lesion-specific DNA glycosylases and completed by either of the two sub-pathways: short-patch BER where only one nucleotide is replaced and long-patch BER where 2-13 nucleotides are replaced. Each sub-pathway of BER relies on the formation of protein complexes that assemble at the site of the DNA lesion and facilitate repair in a coordinated fashion. This process of complex formation appears to provide an increase in specificity and efficiency to the BER pathway, thereby facilitating the maintenance of genome integrity by preventing the accumulation of highly toxic repair intermediates.
